Reactions with no subsystem in Ascophyllum nodosum (part 11 of 13)
Subsystem of 16bestgem Ascophyllum nodosum MALE, a genome-scale metabolic model of Ascophyllum nodosum. It holds 1065 reactions and 4010 genes.

875. RXN-20618
   3 S-adenosyl-L-methionine + a [histone H3]-L-lysine-27 -> a [histone H3] N6,N6,N6-trimethyl-L-lysine-27 + 3 H+ + 3 S-adenosyl-L-homocysteine  (cytosol)
   Genes: (A_nodosum_M_contig78_5_2) or (A_nodosum_M_contig1382_32_1) or (A_nodosum_M_contig385_8_1) or (A_nodosum_M_contig27_65_2) or (A_nodosum_M_contig425_10_3) or (A_nodosum_M_contig173_77_1) or (A_nodosum_M_contig302_20_1) or (A_nodosum_M_contig98_41_17) or (A_nodosum_M_contig879_16_241) or (A_nodosum_M_contig287_46_4) or (A_nodosum_M_contig749_33_5) or (A_nodosum_M_contig134_8_1) or (A_nodosum_M_contig1005_7_2) or (A_nodosum_M_contig121_17_4) or (A_nodosum_M_contig922_30_1) or (A_nodosum_M_contig116_32_1) or (A_nodosum_M_contig662_43_1) or (A_nodosum_M_contig1_24_7) or (A_nodosum_M_contig1098_16_3) or (A_nodosum_M_contig9559_2_2) or (A_nodosum_M_contig786_6_2) or (A_nodosum_M_contig358_31_2) or (A_nodosum_M_contig12_34_1) or (A_nodosum_M_contig1_38_5) or (A_nodosum_M_contig1639_23_1) or (A_nodosum_M_contig1167_3_6) or (A_nodosum_M_contig435_28_2) or (A_nodosum_M_contig330_12_1) or (A_nodosum_M_contig1360_13_1) or (A_nodosum_M_contig922_30_1 and A_nodosum_M_contig879_16_90 and A_nodosum_M_contig879_16_241) or (A_nodosum_M_contig12_29_1) or (A_nodosum_M_contig209_36_2) or (A_nodosum_M_contig3144_2_1) or (A_nodosum_M_contig254_37_1) or (A_nodosum_M_contig56_86_4) or (A_nodosum_M_contig1412_3_24) or (A_nodosum_M_contig1719_5_2) or (A_nodosum_M_contig192_7_1) or (A_nodosum_M_contig34_66_2) or (A_nodosum_M_contig2990_4_34) or (A_nodosum_M_contig879_16_90 and A_nodosum_M_contig879_16_241) or (A_nodosum_M_contig1156_14_1) or (A_nodosum_M_contig1096_23_1) or (A_nodosum_M_contig4705_1_1 and A_nodosum_M_contig1530_5_1 and A_nodosum_M_contig238_1_3) or (A_nodosum_M_contig652_20_2) or (A_nodosum_M_contig1250_9_34) or (A_nodosum_M_contig1150_5_1 and A_nodosum_M_contig3744_1_1 and A_nodosum_M_contig8965_1_1 and A_nodosum_M_contig50_70_3 and A_nodosum_M_contig582_6_1 and A_nodosum_M_contig4674_1_1 and A_nodosum_M_contig177_4_2) or (A_nodosum_M_contig40_17_4 and A_nodosum_M_contig266_27_1) or (A_nodosum_M_contig742_9_1) or (A_nodosum_M_contig14_65_1) or (A_nodosum_M_contig14735_2_1) or (A_nodosum_M_contig97_55_1) or (A_nodosum_M_contig189_58_8) or (A_nodosum_M_contig5213_6_1) or (A_nodosum_M_contig490_11_1) or (A_nodosum_M_contig1187_1_1) or (A_nodosum_M_contig1675_12_2) or (A_nodosum_M_contig41_45_1) or (A_nodosum_M_contig1_107_1) or (A_nodosum_M_contig37_44_1) or (A_nodosum_M_contig3927_1_1) or (A_nodosum_M_contig904_4_1) or (A_nodosum_M_contig1310_16_1)

876. RXN-20620
   3 S-adenosyl-L-methionine + a [histone H3]-L-lysine-79 -> 3 S-adenosyl-L-homocysteine + a [histone H3] N6,N6,N6-trimethyl-L-lysine-79 + 3 H+  (cytosol)
   Genes: (A_nodosum_M_contig134_8_1) or (A_nodosum_M_contig1_24_7) or (A_nodosum_M_contig330_12_1) or (A_nodosum_M_contig786_6_2) or (A_nodosum_M_contig98_41_17) or (A_nodosum_M_contig1167_3_6) or (A_nodosum_M_contig425_10_3) or (A_nodosum_M_contig302_20_1) or (A_nodosum_M_contig662_43_1) or (A_nodosum_M_contig385_8_1) or (A_nodosum_M_contig435_28_2) or (A_nodosum_M_contig922_30_1) or (A_nodosum_M_contig121_17_4) or (A_nodosum_M_contig3144_2_1) or (A_nodosum_M_contig27_65_2) or (A_nodosum_M_contig56_86_4) or (A_nodosum_M_contig12_34_1) or (A_nodosum_M_contig1639_23_1) or (A_nodosum_M_contig1098_16_3) or (A_nodosum_M_contig1412_3_24) or (A_nodosum_M_contig9559_2_2) or (A_nodosum_M_contig1005_7_2) or (A_nodosum_M_contig78_5_2) or (A_nodosum_M_contig749_33_5) or (A_nodosum_M_contig879_16_241) or (A_nodosum_M_contig1719_5_2) or (A_nodosum_M_contig1382_32_1) or (A_nodosum_M_contig12_29_1) or (A_nodosum_M_contig358_31_2) or (A_nodosum_M_contig116_32_1) or (A_nodosum_M_contig173_77_1) or (A_nodosum_M_contig14735_2_1) or (A_nodosum_M_contig287_46_4) or (A_nodosum_M_contig922_30_1 and A_nodosum_M_contig879_16_90 and A_nodosum_M_contig879_16_241) or (A_nodosum_M_contig40_17_4 and A_nodosum_M_contig266_27_1) or (A_nodosum_M_contig34_66_2) or (A_nodosum_M_contig4705_1_1 and A_nodosum_M_contig1530_5_1 and A_nodosum_M_contig238_1_3) or (A_nodosum_M_contig1675_12_2) or (A_nodosum_M_contig41_45_1) or (A_nodosum_M_contig1_107_1) or (A_nodosum_M_contig37_44_1) or (A_nodosum_M_contig3927_1_1) or (A_nodosum_M_contig904_4_1) or (A_nodosum_M_contig1_38_5) or (A_nodosum_M_contig1360_13_1) or (A_nodosum_M_contig209_36_2) or (A_nodosum_M_contig254_37_1) or (A_nodosum_M_contig192_7_1) or (A_nodosum_M_contig2990_4_34) or (A_nodosum_M_contig879_16_90 and A_nodosum_M_contig879_16_241) or (A_nodosum_M_contig1156_14_1) or (A_nodosum_M_contig1096_23_1) or (A_nodosum_M_contig652_20_2) or (A_nodosum_M_contig1250_9_34) or (A_nodosum_M_contig1150_5_1 and A_nodosum_M_contig3744_1_1 and A_nodosum_M_contig8965_1_1 and A_nodosum_M_contig50_70_3 and A_nodosum_M_contig582_6_1 and A_nodosum_M_contig4674_1_1 and A_nodosum_M_contig177_4_2) or (A_nodosum_M_contig742_9_1) or (A_nodosum_M_contig14_65_1) or (A_nodosum_M_contig1187_1_1) or (A_nodosum_M_contig97_55_1) or (A_nodosum_M_contig189_58_8) or (A_nodosum_M_contig5213_6_1) or (A_nodosum_M_contig490_11_1) or (A_nodosum_M_contig1310_16_1)

877. RXN-20645
   protoheme + geranylgeranyl diphosphate + H2O -> ferroheme oP2 + diphosphate  (cytosol)
   Genes: A_nodosum_M_contig171_49_1

878. RXN-20648
   a phytosphingosine + ATP -> a phytosphingosine 1-phosphate + ADP + H+  (cytosol)
   Genes: (A_nodosum_M_contig615_14_1) or (A_nodosum_M_contig2022_6_1)

879. RXN-20669
   2-hydroxy-dADP + H2O -> 2-hydroxy-dAMP + phosphate + H+  (cytosol)
   Genes: (A_nodosum_M_contig2043_2_1) or (A_nodosum_M_contig758_21_1) or (A_nodosum_M_contig71_36_1 and A_nodosum_M_contig5396_5_1)

880. RXN-20687
   a reduced glutaredoxin + an organic hydroperoxide -> an oxidized glutaredoxin + H2O + an alcohol  (cytosol)
   Genes: (A_nodosum_M_contig5044_2_3 and A_nodosum_M_contig501_34_1 and A_nodosum_M_contig501_27_1 and A_nodosum_M_contig178_61_1 and A_nodosum_M_contig6128_1_5 and A_nodosum_M_contig6632_1_1 and A_nodosum_M_contig842_6_1) or (A_nodosum_M_contig3871_15_1) or (A_nodosum_M_contig810_14_1) or (A_nodosum_M_contig2489_30_1) or (A_nodosum_M_contig1911_10_2) or (A_nodosum_M_contig842_6_1) or (A_nodosum_M_contig178_61_1) or (A_nodosum_M_contig6128_1_5) or (A_nodosum_M_contig539_35_1) or (A_nodosum_M_contig5044_2_3 and A_nodosum_M_contig178_61_1 and A_nodosum_M_contig6128_1_5) or (A_nodosum_M_contig647_9_1) or (A_nodosum_M_contig97_11_2) or (A_nodosum_M_contig5044_2_3 and A_nodosum_M_contig6128_1_5) or (A_nodosum_M_contig455_7_1 and A_nodosum_M_contig97_11_2) or (A_nodosum_M_contig1615_21_1) or (A_nodosum_M_contig455_7_1) or (A_nodosum_M_contig308_35_4) or (A_nodosum_M_contig5044_2_3 and A_nodosum_M_contig6128_1_5 and A_nodosum_M_contig178_61_1 and A_nodosum_M_contig501_27_1 and A_nodosum_M_contig842_6_1) or (A_nodosum_M_contig3221_20_1)

881. RXN-20690
   a [lipoyl-carrier protein]-N6-[(R)-dihydrolipoyl]-L-lysine + an organic hydroperoxide -> a [lipoyl-carrier protein]-N6-[(R)-lipoyl]-L-lysine + H2O + an alcohol  (cytosol)
   Genes: (A_nodosum_M_contig842_6_1) or (A_nodosum_M_contig1911_10_2) or (A_nodosum_M_contig810_14_1) or (A_nodosum_M_contig5044_2_3 and A_nodosum_M_contig178_61_1 and A_nodosum_M_contig6128_1_5) or (A_nodosum_M_contig3871_15_1) or (A_nodosum_M_contig6128_1_5) or (A_nodosum_M_contig539_35_1) or (A_nodosum_M_contig178_61_1) or (A_nodosum_M_contig5044_2_3 and A_nodosum_M_contig6128_1_5 and A_nodosum_M_contig178_61_1 and A_nodosum_M_contig501_27_1 and A_nodosum_M_contig842_6_1) or (A_nodosum_M_contig647_9_1) or (A_nodosum_M_contig3221_20_1) or (A_nodosum_M_contig2489_30_1) or (A_nodosum_M_contig5044_2_3 and A_nodosum_M_contig501_34_1 and A_nodosum_M_contig501_27_1 and A_nodosum_M_contig178_61_1 and A_nodosum_M_contig6128_1_5 and A_nodosum_M_contig6632_1_1 and A_nodosum_M_contig842_6_1) or (A_nodosum_M_contig97_11_2) or (A_nodosum_M_contig5044_2_3 and A_nodosum_M_contig6128_1_5) or (A_nodosum_M_contig455_7_1 and A_nodosum_M_contig97_11_2) or (A_nodosum_M_contig1615_21_1) or (A_nodosum_M_contig455_7_1) or (A_nodosum_M_contig308_35_4)

882. RXN-20738
   4-nitrophenyl butanoate + H2O -> 4-nitrophenol + butanoate + 2 H+  (cytosol)
   Genes: A_nodosum_M_contig4111_1_1

883. RXN-20739
   4-nitrophenyl palmitate + H2O -> 4-nitrophenol + palmitate + 2 H+  (cytosol)
   Genes: A_nodosum_M_contig4111_1_1

884. aryl-ester hydrolase
   phenyl acetate + H2O -> acetate + H+ + phenol  (cytosol)
   Genes: A_nodosum_M_contig4111_1_1

885. RXN-20768
   2 a siderophore-bound Fe(III) + NADH + H+ -> 2 a siderophore + NAD+ + 2 Fe2+  (cytosol)
   Genes: (A_nodosum_M_contig6815_1_2) or (A_nodosum_M_contig1533_4_2) or (A_nodosum_M_contig3615_1_1) or (A_nodosum_M_contig26_52_1) or (A_nodosum_M_contig6155_1_1 and A_nodosum_M_contig542_1_1 and A_nodosum_M_contig2836_11_1 and A_nodosum_M_contig20_17_1 and A_nodosum_M_contig2018_8_1 and A_nodosum_M_contig2018_5_1 and A_nodosum_M_contig20_24_1 and A_nodosum_M_contig20_12_4 and A_nodosum_M_contig982_20_1 and A_nodosum_M_contig982_21_8 and A_nodosum_M_contig2018_7_1) or (A_nodosum_M_contig6815_1_2 and A_nodosum_M_contig3615_1_1)

886. iron-cytochrome-c reductase
   Fe3+ + a reduced c-type cytochrome <-> Fe2+ + an oxidized c-type cytochrome  (cytosol)
   Genes: (A_nodosum_M_contig366_41_1 and A_nodosum_M_contig366_39_1 and A_nodosum_M_contig366_40_1) or (A_nodosum_M_contig366_39_1) or (A_nodosum_M_contig366_40_1) or (A_nodosum_M_contig366_41_1)

887. RXN-12876
   L-ascorbate + 2 an oxidized c-type cytochrome -> dehydroascorbate + 2 a reduced c-type cytochrome + 2 H+  (cytosol)

888. cytochrome-c peroxidase
   hydrogen peroxide + 2 a reduced c-type cytochrome + 2 H+ -> 2 H2O + 2 an oxidized c-type cytochrome  (cytosol)
   Genes: (A_nodosum_M_contig1684_2_1 and A_nodosum_M_contig1771_9_1) or (A_nodosum_M_contig395_27_1) or (A_nodosum_M_contig666_1_2) or (A_nodosum_M_contig1771_9_1) or (A_nodosum_M_contig1684_2_1) or (A_nodosum_M_contig395_27_1 and A_nodosum_M_contig666_1_2) or (A_nodosum_M_contig97_55_1) or (A_nodosum_M_contig455_7_1 and A_nodosum_M_contig97_11_2) or (A_nodosum_M_contig2210_1_1) or (A_nodosum_M_contig112_26_2 and A_nodosum_M_contig544_19_3)

889. L-galactonolactone dehydrogenase
   L-galactono-1,4-lactone + 4 an oxidized c-type cytochrome -> dehydroascorbate + 4 a reduced c-type cytochrome + 5 H+  (cytosol)
   Genes: (A_nodosum_M_contig19_108_2) or (A_nodosum_M_contig1138_1_1 and A_nodosum_M_contig510_18_1 and A_nodosum_M_contig1849_13_1) or (A_nodosum_M_contig1849_13_1) or (A_nodosum_M_contig1138_1_1 and A_nodosum_M_contig510_18_1) or (A_nodosum_M_contig409_21_1)

890. RXN-12862
   dehydroascorbate + H2O + H+ -> dehydroascorbate (bicyclic form)  (cytosol)

891. dehydroascorbate hydrolase
   dehydroascorbate (bicyclic form) -> H+ + 2,3-didehydro-L-gulonate  (cytosol)

892. Fe(II):oxygen oxidoreductase
   4 Fe2+ + 4 H+ + dioxygen -> 4 Fe3+ + 2 H2O  (cytosol)
   Genes: A_nodosum_M_contig773_25_1

893. RXN-20868
   ATP [cytosol] + an oligomycin [cytosol] + H2O [cytosol] -> ADP [cytosol] + phosphate [cytosol] + an oligomycin [extracellular]
   Genes: (A_nodosum_M_contig169_11_1 and A_nodosum_M_contig169_29_1 and A_nodosum_M_contig169_28_1 and A_nodosum_M_contig169_34_2) or (A_nodosum_M_contig1862_1_24) or (A_nodosum_M_contig166_28_1 and A_nodosum_M_contig166_44_2 and A_nodosum_M_contig166_30_2 and A_nodosum_M_contig166_33_2 and A_nodosum_M_contig166_17_1) or (A_nodosum_M_contig1369_5_1) or (A_nodosum_M_contig166_28_1 and A_nodosum_M_contig166_33_2 and A_nodosum_M_contig166_17_1 and A_nodosum_M_contig166_30_2) or (A_nodosum_M_contig169_29_1 and A_nodosum_M_contig169_34_2) or (A_nodosum_M_contig917_11_1)

894. RXN-20894
   ampicillin + H2O -> (4S)-2-[(S)-[(2R)-2-amino-2-phenylacetamido](carboxylato)methyl]-5,5-dimethyl-1,3-thiazolidine-4-carboxylate + H+  (cytosol)
   Genes: A_nodosum_M_contig608_17_1

895. 2,4-dienoyl-CoA reductase (NADPH)
   a (2E,4E)-2,4-dienoyl-CoA + NADPH + H+ -> NADP+ + a (2E)-2-enoyl-CoA  (cytosol)
   Genes: (A_nodosum_M_contig1743_5_1 and A_nodosum_M_contig1743_7_1 and A_nodosum_M_contig1318_19_3 and A_nodosum_M_contig1318_19_5) or (A_nodosum_M_contig345_20_3) or (A_nodosum_M_contig1318_19_3) or (A_nodosum_M_contig1911_3_1) or (A_nodosum_M_contig1911_2_1) or (A_nodosum_M_contig1743_5_1 and A_nodosum_M_contig1743_7_1 and A_nodosum_M_contig1318_19_5)

896. RXN-20995
   a (2E,4Z)-2,4-dienoyl-CoA + NADPH + H+ -> a (2E)-2-enoyl-CoA + NADP+  (cytosol)
   Genes: (A_nodosum_M_contig1743_5_1 and A_nodosum_M_contig1743_7_1 and A_nodosum_M_contig1318_19_3 and A_nodosum_M_contig1318_19_5) or (A_nodosum_M_contig345_20_3) or (A_nodosum_M_contig1318_19_3) or (A_nodosum_M_contig1911_3_1) or (A_nodosum_M_contig1911_2_1) or (A_nodosum_M_contig1743_5_1 and A_nodosum_M_contig1743_7_1 and A_nodosum_M_contig1318_19_5)

897. RXN-21028
   3 S-adenosyl-L-methionine + arsenic triglutathione + 3 a reduced thioredoxin -> 3 S-adenosyl-L-homocysteine + trimethylarsane + 3 glutathione + 3 an oxidized thioredoxin + 3 H+  (cytosol)
   Genes: (A_nodosum_M_contig30_86_1) or (A_nodosum_M_contig774_36_2)

898. RXN-22327
   trimethylarsane + hydrogen peroxide -> trimethylarsine oxide + H2O  (cytosol)

899. RXN-21219
   bleomycin B2 + H2O -> deamido-bleomycin B2 + ammonium  (cytosol)
   Genes: A_nodosum_M_contig1413_1_3

900. RXN-21220
   bleomycin A2 + H2O -> deamido-bleomycin A2 + ammonium  (cytosol)
   Genes: A_nodosum_M_contig1413_1_3

901. RXN-21229
   hydroxypyruvate + CoA + NAD+ -> glycolyl-CoA + CO2 + NADH  (cytosol)
   Genes: (A_nodosum_M_contig1906_20_2 and A_nodosum_M_contig11337_1_1) or (A_nodosum_M_contig1382_32_1) or (A_nodosum_M_contig492_21_5) or (A_nodosum_M_contig10_7_1)

902. RXN-21226
   glycolyl-CoA + L-carnitine <-> O-glycolyl-L-carnitine + CoA  (cytosol)
   Genes: (A_nodosum_M_contig8364_1_1 and A_nodosum_M_contig4648_4_1) or (A_nodosum_M_contig52_36_1) or (A_nodosum_M_contig52_36_2) or (A_nodosum_M_contig52_36_1 and A_nodosum_M_contig52_36_2) or (A_nodosum_M_contig4648_4_1) or (A_nodosum_M_contig8364_1_1)

903. RXN-21230
   a 6,7-dihydropteridine -> a 7,8-dihydropteridine  (cytosol)

904. oxidized purine nucleobase lesion DNA N-glycosylase
   a purine base lesion in DNA + H2O -> a [DNA]-nucleotide-3'-phosphate + a 5'-phospho-[DNA] + 4-oxo-2-pentenal + a modified nucleobase  (cytosol)
   Genes: (A_nodosum_M_contig578_31_3) or (A_nodosum_M_contig407_31_6) or (A_nodosum_M_contig51_74_1) or (A_nodosum_M_contig45_70_9)

905. RXN-21415
   menaquinone-9 [cytosol] + 5 H+ [cytosol] + NADH [cytosol] -> 4 H+ [extracellular] + menaquinol-9 [cytosol] + NAD+ [cytosol]
   Genes: (A_nodosum_M_contig8914_3_1 and A_nodosum_M_contig4195_11_1) or (A_nodosum_M_contig483_40_1) or (A_nodosum_M_contig2130_8_1 and A_nodosum_M_contig5162_1_1) or (A_nodosum_M_contig7911_2_1 and A_nodosum_M_contig6613_2_1 and A_nodosum_M_contig4817_1_1 and A_nodosum_M_contig3239_2_1 and A_nodosum_M_contig3239_1_1 and A_nodosum_M_contig483_44_1) or (A_nodosum_M_contig2660_8_1 and A_nodosum_M_contig2564_1_1 and A_nodosum_M_contig7469_11_1 and A_nodosum_M_contig555_1_1) or (A_nodosum_M_contig1009_3_2) or (A_nodosum_M_contig1421_21_1) or (A_nodosum_M_contig7911_1_1 and A_nodosum_M_contig2015_1_1) or (A_nodosum_M_contig289_34_1 and A_nodosum_M_contig289_39_1) or (A_nodosum_M_contig3945_3_1 and A_nodosum_M_contig1510_4_1 and A_nodosum_M_contig1133_23_1 and A_nodosum_M_contig2528_1_1) or (A_nodosum_M_contig691_1_1) or (A_nodosum_M_contig221_31_1) or (A_nodosum_M_contig126_14_1) or (A_nodosum_M_contig838_8_1) or (A_nodosum_M_contig2326_8_1 and A_nodosum_M_contig3945_6_1 and A_nodosum_M_contig7280_2_1 and A_nodosum_M_contig3703_5_1) or (A_nodosum_M_contig96_48_2) or (A_nodosum_M_contig22_19_1) or (A_nodosum_M_contig4195_8_1) or (A_nodosum_M_contig40_10_1) or (A_nodosum_M_contig50_52_1) or (A_nodosum_M_contig904_28_1) or (A_nodosum_M_contig604_42_1) or (A_nodosum_M_contig407_38_2) or (A_nodosum_M_contig7469_4_1 and A_nodosum_M_contig2326_3_1 and A_nodosum_M_contig3945_19_1 and A_nodosum_M_contig2807_1_1) or (A_nodosum_M_contig2_26_1) or (A_nodosum_M_contig1601_2_1) or (A_nodosum_M_contig821_36_1) or (A_nodosum_M_contig226_31_4) or (A_nodosum_M_contig5162_3_1 and A_nodosum_M_contig2326_7_1 and A_nodosum_M_contig2078_10_1 and A_nodosum_M_contig2660_3_1 and A_nodosum_M_contig538_5_1 and A_nodosum_M_contig1036_33_1 and A_nodosum_M_contig501_28_1) or (A_nodosum_M_contig230_16_1) or (A_nodosum_M_contig847_18_1) or (A_nodosum_M_contig36_19_1) or (A_nodosum_M_contig289_34_1) or (A_nodosum_M_contig2660_8_1 and A_nodosum_M_contig7469_11_1) or (A_nodosum_M_contig51_92_2) or (A_nodosum_M_contig483_44_1) or (A_nodosum_M_contig4_134_4) or (A_nodosum_M_contig4_60_1) or (A_nodosum_M_contig4195_8_1 and A_nodosum_M_contig7469_10_1) or (A_nodosum_M_contig3126_5_1) or (A_nodosum_M_contig7469_1_1 and A_nodosum_M_contig2326_6_1 and A_nodosum_M_contig1288_6_1 and A_nodosum_M_contig4361_11_1 and A_nodosum_M_contig1840_7_1) or (A_nodosum_M_contig1038_20_1 and A_nodosum_M_contig140_8_1 and A_nodosum_M_contig6303_8_1 and A_nodosum_M_contig3945_15_1 and A_nodosum_M_contig7469_6_1) or (A_nodosum_M_contig1022_18_1) or (A_nodosum_M_contig3945_3_1 and A_nodosum_M_contig5162_5_1 and A_nodosum_M_contig2528_1_1 and A_nodosum_M_contig1133_23_1 and A_nodosum_M_contig1183_21_1 and A_nodosum_M_contig1510_4_1 and A_nodosum_M_contig2326_10_1) or (A_nodosum_M_contig7911_1_1 and A_nodosum_M_contig483_40_1 and A_nodosum_M_contig2015_1_1) or (A_nodosum_M_contig2564_1_1) or (A_nodosum_M_contig7469_1_1 and A_nodosum_M_contig2326_6_1 and A_nodosum_M_contig4361_11_1) or (A_nodosum_M_contig7280_2_1) or (A_nodosum_M_contig1840_7_1) or (A_nodosum_M_contig7911_2_1) or (A_nodosum_M_contig2_26_1 and A_nodosum_M_contig4_134_4) or (A_nodosum_M_contig5162_3_1 and A_nodosum_M_contig2326_7_1 and A_nodosum_M_contig8914_3_1 and A_nodosum_M_contig4195_11_1 and A_nodosum_M_contig2078_10_1 and A_nodosum_M_contig2660_3_1 and A_nodosum_M_contig538_5_1 and A_nodosum_M_contig1036_33_1 and A_nodosum_M_contig501_28_1) or (A_nodosum_M_contig2326_8_1 and A_nodosum_M_contig3945_6_1 and A_nodosum_M_contig3703_5_1) or (A_nodosum_M_contig7469_10_1) or (A_nodosum_M_contig1288_6_1) or (A_nodosum_M_contig1183_21_1 and A_nodosum_M_contig5162_5_1 and A_nodosum_M_contig2326_10_1) or (A_nodosum_M_contig7911_1_1) or (A_nodosum_M_contig2015_1_1) or (A_nodosum_M_contig4817_1_1 and A_nodosum_M_contig3239_2_1) or (A_nodosum_M_contig2326_3_1 and A_nodosum_M_contig2807_1_1) or (A_nodosum_M_contig6613_2_1) or (A_nodosum_M_contig53_35_1) or (A_nodosum_M_contig4779_5_1 and A_nodosum_M_contig787_21_1) or (A_nodosum_M_contig1394_1_1)

906. RXN-21417
   glutaramate + H2O -> glutarate + ammonium  (cytosol)
   Genes: (A_nodosum_M_contig1012_24_2 and A_nodosum_M_contig971_9_1) or (A_nodosum_M_contig1131_4_1) or (A_nodosum_M_contig214_7_7) or (A_nodosum_M_contig1428_11_2)

907. RXN-21546
   menaquinone-9 + NADH + H+ -> menaquinol-9 + NAD+  (cytosol)
   Genes: (A_nodosum_M_contig2_26_1) or (A_nodosum_M_contig4_134_4) or (A_nodosum_M_contig2_26_1 and A_nodosum_M_contig4_134_4) or (A_nodosum_M_contig260_40_3) or (A_nodosum_M_contig4214_6_1 and A_nodosum_M_contig4214_2_1) or (A_nodosum_M_contig904_28_1)

908. RXN-21987
   angiotensin-2 + H2O -> angiotensin-3 + L-aspartate  (cytosol)
   Genes: (A_nodosum_M_contig1197_9_1) or (A_nodosum_M_contig319_6_2)

909. 2-(2'-methylthio)ethylmalate hydroxymutase
   2-[(2'-methylsulfanyl)ethyl]malate -> 3-[(2'-methylsulfanyl)ethyl]malate  (cytosol)
   Genes: A_nodosum_M_contig1065_27_1

910. rxn05129
   Nω-phosphocreatine -> creatinine + phosphate  (cytosol)

911. RXN-22062
   Nω-phosphocreatine -> creatinine phosphate + H2O  (cytosol)

912. RXN-22063
   creatinine phosphate + H2O -> creatinine + phosphate  (cytosol)

913. RXN-22065
   GDP-α-D-glucose + α-D-mannose 1-phosphate -> α-D-glucopyranose 1-phosphate + GDP-α-D-mannose  (cytosol)
   Genes: (A_nodosum_M_contig223_21_2 and A_nodosum_M_contig223_19_1) or (A_nodosum_M_contig223_19_1) or (A_nodosum_M_contig223_21_2)

914. RXN-22185
   arachidonoyl-CoA + L-carnitine -> O-arachidonyl-L-carnitine + CoA  (cytosol)
   Genes: (A_nodosum_M_contig870_9_1) or (A_nodosum_M_contig799_29_4) or (A_nodosum_M_contig168_50_1)

915. RXN-22287
   hydrosulfide <-> S2- + H+  (cytosol)

916. RXN-22316
   arsenite <-> arsenite2- + H+  (cytosol)

917. RXN-22317
   arsenite2- <-> arsenite3- + H+  (cytosol)

918. RXN-22328
   antimonous acid <-> antimonite + 3 H+  (cytosol)

919. RXN-22330
   S-adenosyl-L-methionine + arsenic triglutathione + a reduced thioredoxin + 2 H2O -> S-adenosyl-L-homocysteine + methylarsonous acid + H+ + an oxidized thioredoxin + 3 glutathione  (cytosol)
   Genes: (A_nodosum_M_contig30_86_1) or (A_nodosum_M_contig774_36_2)

920. RXN-22318
   methylarsonous acid <-> methylarsonite + 2 H+  (cytosol)

921. RXN-22348
   methylarsonic acid <-> methylarsonate + H+  (cytosol)

922. RXN-22349
   dimethylarsinic acid <-> cacodylate + H+  (cytosol)

923. RXN-22358
   S-adenosyl-L-methionine + roxarsone (III)-glutathione complex + H2O + a reduced thioredoxin -> S-adenosyl-L-homocysteine + 2 glutathione + methylroxarsone (III) + an oxidized thioredoxin  (cytosol)
   Genes: (A_nodosum_M_contig30_86_1) or (A_nodosum_M_contig774_36_2)

924. RXN-22360
   2 methylroxarsone (III) + dioxygen -> 2 methylroxarsone (V) + 2 H+  (cytosol)

925. RXN-22363
   S-adenosyl-L-methionine + HAPA (III)-glutathione complex + H2O + a reduced thioredoxin -> S-adenosyl-L-homocysteine + (3-amino-4-hydroxyphenyl)(methyl)arsinous acid + 2 glutathione + an oxidized thioredoxin + H+  (cytosol)
   Genes: (A_nodosum_M_contig30_86_1) or (A_nodosum_M_contig774_36_2)

926. RXN-22361
   2 (3-amino-4-hydroxyphenyl)(methyl)arsinous acid + dioxygen -> 2 (3-amino-4-hydroxyphenyl)(methyl)arsinate + 2 H+  (cytosol)

927. RXN-22383
   ATP [cytosol] + a penicillin [cytosol] + H2O [cytosol] -> ADP [cytosol] + a penicillin [extracellular] + phosphate [cytosol] + H+ [cytosol]
   Genes: (A_nodosum_M_contig169_11_1 and A_nodosum_M_contig169_29_1 and A_nodosum_M_contig169_28_1 and A_nodosum_M_contig169_34_2) or (A_nodosum_M_contig1862_1_24) or (A_nodosum_M_contig166_28_1 and A_nodosum_M_contig166_44_2 and A_nodosum_M_contig166_30_2 and A_nodosum_M_contig166_33_2 and A_nodosum_M_contig166_17_1) or (A_nodosum_M_contig1369_5_1) or (A_nodosum_M_contig166_28_1 and A_nodosum_M_contig166_33_2 and A_nodosum_M_contig166_17_1 and A_nodosum_M_contig166_30_2) or (A_nodosum_M_contig169_29_1 and A_nodosum_M_contig169_34_2) or (A_nodosum_M_contig917_11_1)

928. RXN-22384
   ATP [cytosol] + a macrolide antibiotic [cytosol] + H2O [cytosol] -> ADP [cytosol] + a macrolide antibiotic [extracellular] + phosphate [cytosol] + H+ [cytosol]
   Genes: (A_nodosum_M_contig169_11_1 and A_nodosum_M_contig169_29_1 and A_nodosum_M_contig169_28_1 and A_nodosum_M_contig169_34_2) or (A_nodosum_M_contig1862_1_24) or (A_nodosum_M_contig166_28_1 and A_nodosum_M_contig166_44_2 and A_nodosum_M_contig166_30_2 and A_nodosum_M_contig166_33_2 and A_nodosum_M_contig166_17_1) or (A_nodosum_M_contig1369_5_1) or (A_nodosum_M_contig166_28_1 and A_nodosum_M_contig166_33_2 and A_nodosum_M_contig166_17_1 and A_nodosum_M_contig166_30_2) or (A_nodosum_M_contig169_29_1 and A_nodosum_M_contig169_34_2) or (A_nodosum_M_contig917_11_1)

929. RXN-22388
   dihydrogen phosphate <-> phosphate + H+  (cytosol)

930. ATPase-coupled arsenite transmembrane transporter
   ATP [cytosol] + antimonous acid [cytosol] + H2O [cytosol] -> ADP [cytosol] + phosphate [cytosol] + antimonous acid [extracellular] + H+ [cytosol]
   Genes: (A_nodosum_M_contig74_85_2) or (A_nodosum_M_contig12_10_1) or (A_nodosum_M_contig318_66_1)

931. RXN-22516
   hydroxyacetone + NADPH + H+ -> (S)-propane-1,2-diol + NADP+  (cytosol)
   Genes: (A_nodosum_M_contig545_22_1 and A_nodosum_M_contig545_21_3) or (A_nodosum_M_contig746_10_1 and A_nodosum_M_contig746_11_1 and A_nodosum_M_contig746_17_1)

932. RXN-22610
   UDP-N-acetyl-α-D-muramoyl-L-alanyl-γ-D-glutamyl-meso-2,6-diaminopimeloyl-D-alanyl-D-lactate + di-trans,octa-cis-undecaprenyl phosphate -> Und-PP-Mur2Ac-L-Ala-γ-D-Glu-DAP-D-Ala-D-Lac + UMP  (cytosol)
   Genes: A_nodosum_M_contig847_29_1

933. RXN0-5468
   a reduced thioredoxin + an organic hydroperoxide -> an oxidized thioredoxin + H2O + an alcohol  (cytosol)
   Genes: (A_nodosum_M_contig455_7_1) or (A_nodosum_M_contig308_35_4) or (A_nodosum_M_contig1911_10_2) or (A_nodosum_M_contig97_11_2) or (A_nodosum_M_contig539_35_1) or (A_nodosum_M_contig5044_2_3 and A_nodosum_M_contig6128_1_5 and A_nodosum_M_contig178_61_1 and A_nodosum_M_contig501_27_1 and A_nodosum_M_contig842_6_1) or (A_nodosum_M_contig3871_15_1) or (A_nodosum_M_contig6128_1_5) or (A_nodosum_M_contig842_6_1) or (A_nodosum_M_contig178_61_1) or (A_nodosum_M_contig810_14_1) or (A_nodosum_M_contig5044_2_3 and A_nodosum_M_contig501_34_1 and A_nodosum_M_contig501_27_1 and A_nodosum_M_contig178_61_1 and A_nodosum_M_contig6128_1_5 and A_nodosum_M_contig6632_1_1 and A_nodosum_M_contig842_6_1) or (A_nodosum_M_contig2489_30_1) or (A_nodosum_M_contig5044_2_3 and A_nodosum_M_contig178_61_1 and A_nodosum_M_contig6128_1_5) or (A_nodosum_M_contig1428_1_5 and A_nodosum_M_contig947_29_1) or (A_nodosum_M_contig3221_20_1) or (A_nodosum_M_contig647_9_1) or (A_nodosum_M_contig5044_2_3 and A_nodosum_M_contig6128_1_5) or (A_nodosum_M_contig455_7_1 and A_nodosum_M_contig97_11_2) or (A_nodosum_M_contig1615_21_1)

934. RXN0-267
   a reduced thioredoxin + hydrogen peroxide -> an oxidized thioredoxin + 2 H2O  (cytosol)
   Genes: (A_nodosum_M_contig810_14_1) or (A_nodosum_M_contig178_61_1) or (A_nodosum_M_contig842_6_1) or (A_nodosum_M_contig3871_15_1) or (A_nodosum_M_contig6128_1_5) or (A_nodosum_M_contig539_35_1) or (A_nodosum_M_contig1911_10_2) or (A_nodosum_M_contig1615_21_1) or (A_nodosum_M_contig97_11_2) or (A_nodosum_M_contig5044_2_3 and A_nodosum_M_contig501_34_1 and A_nodosum_M_contig501_27_1 and A_nodosum_M_contig178_61_1 and A_nodosum_M_contig6128_1_5 and A_nodosum_M_contig6632_1_1 and A_nodosum_M_contig842_6_1) or (A_nodosum_M_contig2489_30_1) or (A_nodosum_M_contig455_7_1) or (A_nodosum_M_contig308_35_4) or (A_nodosum_M_contig5044_2_3 and A_nodosum_M_contig6128_1_5 and A_nodosum_M_contig178_61_1 and A_nodosum_M_contig501_27_1 and A_nodosum_M_contig842_6_1) or (A_nodosum_M_contig5044_2_3 and A_nodosum_M_contig178_61_1 and A_nodosum_M_contig6128_1_5) or (A_nodosum_M_contig1428_1_5 and A_nodosum_M_contig947_29_1) or (A_nodosum_M_contig3221_20_1) or (A_nodosum_M_contig647_9_1) or (A_nodosum_M_contig5044_2_3 and A_nodosum_M_contig6128_1_5) or (A_nodosum_M_contig455_7_1 and A_nodosum_M_contig97_11_2)

935. RXN-22623
   benzyl alcohol + NADP+ <-> benzaldehyde + NADPH + H+  (cytosol)
   Genes: A_nodosum_M_contig587_12_1 and A_nodosum_M_contig206_37_2

936. RXN-22671
   a (2E)-unsaturated fatty acid + a soluble [acyl-carrier protein] + ATP -> diphosphate + a (2E)-unsaturated fatty acyl-[acp] + AMP  (cytosol)
   Genes: (A_nodosum_M_contig4_71_2) or (A_nodosum_M_contig2271_4_5 and A_nodosum_M_contig227_43_5)

937. RXN-22676
   a (3R)-3-isocyanyl-fatty acid + a soluble [acyl-carrier protein] + ATP -> a (3R)-3-isocyanyl-fatty acyl-[acp] + AMP + diphosphate  (cytosol)
   Genes: (A_nodosum_M_contig4_71_2) or (A_nodosum_M_contig2271_4_5 and A_nodosum_M_contig227_43_5)

938. Dihydrofolate:NADP+ oxidoreductase
   folate + NADPH + H+ -> 7,8-dihydrofolate monoglutamate + NADP+  (cytosol)
   Genes: (A_nodosum_M_contig545_42_2) or (A_nodosum_M_contig52_14_2) or (A_nodosum_M_contig1765_13_1) or (A_nodosum_M_contig94_65_1) or (A_nodosum_M_contig3742_7_1) or (A_nodosum_M_contig81_3_1)

939. 5,6,7,8-Tetrahydrofolate:NADP+ oxidoreductase
   7,8-dihydrofolate monoglutamate + NADPH + H+ -> 5,6,7,8-tetrahydrofolate + NADP+  (cytosol)
   Genes: (A_nodosum_M_contig52_14_2) or (A_nodosum_M_contig545_42_2) or (A_nodosum_M_contig1765_13_1) or (A_nodosum_M_contig94_65_1) or (A_nodosum_M_contig3742_7_1) or (A_nodosum_M_contig81_3_1)

940. RXN-22715
   D-erythrose 4-phosphate <-> D-threose 4-phosphate  (cytosol)
   Genes: (A_nodosum_M_contig1066_1_2) or (A_nodosum_M_contig3554_2_1) or (A_nodosum_M_contig3554_2_1 and A_nodosum_M_contig1066_1_2) or (A_nodosum_M_contig34_54_1)

941. RXN-22773
   prenyl phosphate + ATP -> prenyl diphosphate + ADP  (cytosol)
   Genes: A_nodosum_M_contig5837_1_2

942. RXN-22895
   β-D-glucosyl-N-hexadecanoylsphingosine + H2O -> N-hexadecanoylsphingosine + D-glucopyranose  (cytosol)
   Genes: (A_nodosum_M_contig675_12_10 and A_nodosum_M_contig675_21_1 and A_nodosum_M_contig826_18_1 and A_nodosum_M_contig675_17_1 and A_nodosum_M_contig826_21_1) or (A_nodosum_M_contig675_12_10 and A_nodosum_M_contig826_21_1 and A_nodosum_M_contig675_17_1) or (A_nodosum_M_contig826_20_1 and A_nodosum_M_contig675_12_10 and A_nodosum_M_contig675_21_1 and A_nodosum_M_contig675_23_1 and A_nodosum_M_contig826_18_1 and A_nodosum_M_contig675_17_1 and A_nodosum_M_contig826_21_1) or (A_nodosum_M_contig826_20_1) or (A_nodosum_M_contig675_23_1 and A_nodosum_M_contig826_20_1) or (A_nodosum_M_contig675_23_1)

943. RXN-22897
   β-D-glucosyl-(1↔1')-N-hexadecanoylsphinganine + H2O -> N-(hexadecanoyl)-sphinganine + Galactose  (cytosol)
   Genes: (A_nodosum_M_contig675_12_10 and A_nodosum_M_contig675_21_1 and A_nodosum_M_contig826_18_1 and A_nodosum_M_contig675_17_1 and A_nodosum_M_contig826_21_1) or (A_nodosum_M_contig675_12_10 and A_nodosum_M_contig826_21_1 and A_nodosum_M_contig675_17_1) or (A_nodosum_M_contig675_23_1 and A_nodosum_M_contig826_20_1) or (A_nodosum_M_contig675_23_1) or (A_nodosum_M_contig826_20_1) or (A_nodosum_M_contig826_20_1 and A_nodosum_M_contig675_12_10 and A_nodosum_M_contig675_21_1 and A_nodosum_M_contig675_23_1 and A_nodosum_M_contig826_18_1 and A_nodosum_M_contig675_17_1 and A_nodosum_M_contig826_21_1)

944. RXN-22909
   S-adenosyl-L-methionine + a pseudouridine in rRNA -> S-adenosyl-L-homocysteine + an N1-methyl-pseudouridine in rRNA + H+  (cytosol)
   Genes: A_nodosum_M_contig129_31_1

945. RXN-22913
   2-dehydropantoate + NADH + H+ -> (S)-pantoate + NAD+  (cytosol)
   Genes: (A_nodosum_M_contig552_6_1) or (A_nodosum_M_contig1105_5_1) or (A_nodosum_M_contig468_24_1) or (A_nodosum_M_contig1257_1_5) or (A_nodosum_M_contig1406_3_1)

946. RXN-22920
   S-geranylgeranyl-L-cysteine + dioxygen + H2O -> geranylgeranal + L-cysteine + hydrogen peroxide  (cytosol)
   Genes: A_nodosum_M_contig30_29_2

947. GGTase-I
   geranylgeranyl diphosphate + a protein that ends with a CaaL sequence -> a geranylgeranylated protein that ends with a CaaL sequence + diphosphate  (cytosol)
   Genes: (A_nodosum_M_contig10_165_2) or (A_nodosum_M_contig333_9_2) or (A_nodosum_M_contig191_50_1) or (A_nodosum_M_contig407_24_28) or (A_nodosum_M_contig2059_10_3)

948. UDP-L-rhamnose synthase
   UDP-α-D-glucose + NADPH + H+ -> UDP-β-L-rhamnose + NADP+ + H2O  (cytosol)
   Genes: A_nodosum_M_contig1406_10_2

949. RXN-7673
   chlorophyllide b + geranylgeranyl diphosphate + 2 H+ <-> geranylgeranyl chlorophyll b + diphosphate  (cytosol)
   Genes: A_nodosum_M_contig12_56_1

950. pheophorbide-a,NADPH:oxygen oxidoreductase (biladiene-forming)
   dioxygen + 2 a reduced ferredoxin [iron-sulfur] cluster + pheophorbide a + 2 H+ -> red chlorophyll catabolite + 2 an oxidized ferredoxin [iron-sulfur] cluster  (cytosol)
   Genes: (A_nodosum_M_contig112_29_1 and A_nodosum_M_contig112_37_1 and A_nodosum_M_contig112_32_2 and A_nodosum_M_contig112_34_4 and A_nodosum_M_contig112_58_1) or (A_nodosum_M_contig1327_14_4) or (A_nodosum_M_contig112_29_1 and A_nodosum_M_contig112_37_1 and A_nodosum_M_contig1327_14_4 and A_nodosum_M_contig112_32_2 and A_nodosum_M_contig112_34_4 and A_nodosum_M_contig112_58_1) or (A_nodosum_M_contig729_10_1) or (A_nodosum_M_contig112_34_4) or (A_nodosum_M_contig112_29_1) or (A_nodosum_M_contig112_32_2) or (A_nodosum_M_contig112_58_1 and A_nodosum_M_contig112_37_1)

951. (6R)-6-(L-erythro-1,2-dihydroxypropyl)-5,6,7,8-tetrahydro-4a-hydroxypterin hydro-lyase [(6R)-6-(L-erythro-1,2-dihydroxypropyl)-7,8-dihydro-6H-pterin-forming]
   4a-hydroxy-L-erythro-5,6,7,8-tetrahydrobiopterin -> (6R)-L-erythro-6,7-dihydrobiopterin + H2O  (cytosol)
   Genes: (A_nodosum_M_contig332_33_1) or (A_nodosum_M_contig1435_21_6)

952. RXN-21000
   (6R)-L-erythro-6,7-dihydrobiopterin -> L-erythro-7,8-dihydrobiopterin  (cytosol)

953. RXN-7919
   S-(2-hydroxyacyl)glutathione + H2O -> glutathione + a 2-hydroxy carboxylate + H+  (cytosol)
   Genes: (A_nodosum_M_contig25_13_2) or (A_nodosum_M_contig250_23_1) or (A_nodosum_M_contig18_11_2)

954. Phosphoethanolamine phosphohydrolase
   O-phosphoethanolamine + H2O -> ethanolamine + phosphate  (cytosol)
   Genes: A_nodosum_M_contig396_26_1

955. 9-cis-epoxycarotenoid dioxygenase
   a 9-cis-epoxycarotenoid + dioxygen -> 2-cis,4-trans-xanthoxin + a 12'-apo-carotenal  (cytosol)
   Genes: (A_nodosum_M_contig711_8_1 and A_nodosum_M_contig711_6_1 and A_nodosum_M_contig711_5_1 and A_nodosum_M_contig555_13_1 and A_nodosum_M_contig9697_1_2 and A_nodosum_M_contig5594_1_1 and A_nodosum_M_contig2150_7_1 and A_nodosum_M_contig1783_11_1) or (A_nodosum_M_contig2150_7_1 and A_nodosum_M_contig555_13_1) or (A_nodosum_M_contig9697_1_2 and A_nodosum_M_contig711_6_1) or (A_nodosum_M_contig711_5_1 and A_nodosum_M_contig1783_11_1) or (A_nodosum_M_contig711_8_1 and A_nodosum_M_contig5594_1_1) or (A_nodosum_M_contig711_6_1) or (A_nodosum_M_contig9697_1_2) or (A_nodosum_M_contig555_13_1) or (A_nodosum_M_contig2150_7_1) or (A_nodosum_M_contig555_13_1 and A_nodosum_M_contig2150_7_1 and A_nodosum_M_contig9697_1_2 and A_nodosum_M_contig711_6_1)

956. 9-cis-epoxycarotenoid dioxygenase
   9-cis-violaxanthin + dioxygen -> 2-cis,4-trans-xanthoxin + (3S,5R,6S)-5,6-epoxy-3-hydroxy-5,6-dihydro-12'-apo-β-caroten-12'-al  (cytosol)
   Genes: (A_nodosum_M_contig9697_1_2 and A_nodosum_M_contig711_6_1) or (A_nodosum_M_contig2150_7_1 and A_nodosum_M_contig555_13_1) or (A_nodosum_M_contig711_5_1 and A_nodosum_M_contig1783_11_1) or (A_nodosum_M_contig711_8_1 and A_nodosum_M_contig5594_1_1) or (A_nodosum_M_contig711_8_1 and A_nodosum_M_contig711_6_1 and A_nodosum_M_contig711_5_1 and A_nodosum_M_contig555_13_1 and A_nodosum_M_contig9697_1_2 and A_nodosum_M_contig5594_1_1 and A_nodosum_M_contig2150_7_1 and A_nodosum_M_contig1783_11_1) or (A_nodosum_M_contig711_6_1) or (A_nodosum_M_contig9697_1_2) or (A_nodosum_M_contig555_13_1) or (A_nodosum_M_contig2150_7_1) or (A_nodosum_M_contig555_13_1 and A_nodosum_M_contig2150_7_1 and A_nodosum_M_contig9697_1_2 and A_nodosum_M_contig711_6_1)

957. L-Histidinol:NAD+ oxidoreductase
   histidinol + 2 NAD+ + H2O -> L-histidine + 2 NADH + 3 H+  (cytosol)
   Genes: (A_nodosum_M_contig980_17_2) or (A_nodosum_M_contig187_14_3) or (A_nodosum_M_contig604_50_2)

958. rxn11625
   all-trans neurosporene -> β-zeacarotene  (cytosol)
   Genes: A_nodosum_M_contig745_6_1

959. rxn07646
   β-zeacarotene -> 7,8-dihydro-β-carotene  (cytosol)
   Genes: A_nodosum_M_contig745_6_1

960. rxn04769
   all-trans neurosporene -> α-zeacarotene  (cytosol)
   Genes: A_nodosum_M_contig745_6_1

961. MsrA
   a protein-L-methionine-(S)-S-oxide + a reduced thioredoxin -> a [protein]-L-methionine + an oxidized thioredoxin + H2O  (cytosol)
   Genes: (A_nodosum_M_contig2761_5_1) or (A_nodosum_M_contig144_29_1) or (A_nodosum_M_contig793_12_1) or (A_nodosum_M_contig88_42_1) or (A_nodosum_M_contig821_17_3) or (A_nodosum_M_contig440_28_2) or (A_nodosum_M_contig440_28_2 and A_nodosum_M_contig144_29_1 and A_nodosum_M_contig821_17_3 and A_nodosum_M_contig2761_5_1) or (A_nodosum_M_contig304_67_1) or (A_nodosum_M_contig127_37_1) or (A_nodosum_M_contig2385_4_1) or (A_nodosum_M_contig1386_3_4) or (A_nodosum_M_contig793_11_1 and A_nodosum_M_contig793_12_1) or (A_nodosum_M_contig1073_22_4) or (A_nodosum_M_contig721_17_11)

962. D-alanine:oxygen oxidoreductase (deaminating)
   D-alanine + H2O + dioxygen -> pyruvate + ammonium + hydrogen peroxide  (cytosol)
   Genes: (A_nodosum_M_contig2489_44_1) or (A_nodosum_M_contig1231_10_1)

963. sarcosine:oxygen oxidoreductase (deaminating)
   sarcosine + H2O + dioxygen -> glyoxylate + methylamine + hydrogen peroxide  (cytosol)
   Genes: (A_nodosum_M_contig2489_44_1) or (A_nodosum_M_contig1231_10_1)

964. N-ethylglycine:oxygen oxidoreductase (deaminating)
   H2O + dioxygen + H+ + N-ethylglycine -> glyoxylate + ethylamine + hydrogen peroxide  (cytosol)
   Genes: (A_nodosum_M_contig2489_44_1) or (A_nodosum_M_contig1231_10_1)

965. rxn11742
   (6R)-6-pyruvoyl-5,6,7,8-tetrahydropterin + 2 NADPH + 2 H+ -> (6R)-L-erythro-5,6,7,8-tetrahydrobiopterin + 2 NADP+  (cytosol)
   Genes: A_nodosum_M_contig4_172_1